One subsystem of AGORA2 Ruminococcus flavefaciens FD 1, a genome-scale metabolic model of Ruminococcus flavefaciens FD 1, version 2.01: 6 reactions and 12 genes.

1. 3, 4-Dihydroxyphenylethyleneglycol:NAD+ Oxidoreductase, EC 1.1.1.1
   3,4-Dihydroxymandelaldehyde + H+ + NADH ⇌ 3,4-Dihydroxyphenylethyleneglycol + NAD+  (cytosol)
   Genes: g.2724.peg.766 or g.2724.peg.475 or g.2724.peg.2033 or g.2724.peg.786

2. Arogenate dehydrogenase (NAD+), EC 1.3.1.43
   L-Arogenate + NAD+ ⇌ CO2 + NADH + L-tyrosine  (cytosol)
   Genes: 641112.4.8_24.peg

3. 2-iminoacetate synthase
   S-Adenosyl-L-methionine + NADPH + L-tyrosine ⇌ 5-Deoxyadenosine + H+ + Iminoglycine + L-methionine + NADP+ + p-Cresol  (cytosol)
   Genes: 641112.4.2661.peg or 641112.4.34.peg

4. Tyrosine Transaminase, EC 2.6.1.1, 2.6.1.5, 2.6.1.57, 2.6.1.9
   2-Oxoglutarate + L-tyrosine ⇌ 3-(4-hydroxyphenyl)pyruvate + L-glutamate  (cytosol)
   Genes: 641112.4.104_21.peg or 641112.4.1507_21.peg or 641112.4.2504_20.peg or 641112.4.3669_21.peg

5. prephenate dehydrogenase, EC 1.3.1.12
   NAD+ + Prephenate → 3-(4-hydroxyphenyl)pyruvate + CO2 + NADH  (cytosol)
   Genes: 641112.4.8_24.peg

6. PrephenateNADP+ oxidoreductase(decarboxylating), EC 1.3.1.13
   NADP+ + Prephenate → 3-(4-hydroxyphenyl)pyruvate + CO2 + NADPH  (cytosol)
   Genes: g.2724.peg.3026

Genes: 641112.4.2661.peg, 641112.4.34.peg, g.2724.peg.766, g.2724.peg.475, g.2724.peg.2033, g.2724.peg.786, 641112.4.8_24.peg, g.2724.peg.3026, 641112.4.104_21.peg, 641112.4.1507_21.peg, 641112.4.2504_20.peg, 641112.4.3669_21.peg

Subsystem: Tyrosine metabolism